Phosphatidylglycerol biosynthesis in Hydrogenophaga pseudoflava

Class: Phospholipid metabolism. Proteins placed by automatic annotation (unreviewed entries).

Sub-pathway: phosphatidylglycerol from CDP-diacylglycerol
Step 2 of 2: phosphatidylglycerophosphatase (EC 3.1.3.27). Genes: pgpA (HPF_21650, A0A4P6X5U4)
  a 1,2-diacyl-sn-glycero-3-phospho-(1'-sn-glycero-3'-phosphate) + H2O = a 1,2-diacyl-sn-glycero-3-phospho-(1'-sn-glycerol) + phosphate [RHEA:33751]
